(R)-pantothenate biosynthesis in Seongchinamella sediminis

Class: Cofactor biosynthesis. Proteins placed by automatic annotation (unreviewed entries).

Sub-pathway: (R)-pantoate from 3-methyl-2-oxobutanoate
Step 1 of 2: 3-methyl-2-oxobutanoate hydroxymethyltransferase (EC 2.1.2.11). Genes: panB (DWB85_17520, A0A3L7DV54)
  (6R)-5,10-methylene-5,6,7,8-tetrahydrofolate + 3-methyl-2-oxobutanoate + H2O = 2-dehydropantoate + (6S)-5,6,7,8-tetrahydrofolate [RHEA:11824]
Step 2 of 2: 2-dehydropantoate 2-reductase (EC 1.1.1.169). Genes: DWB85_00980 (A0A3L7E3M8)
  (R)-pantoate + NADP(+) = 2-dehydropantoate + NADPH + H(+) [RHEA:16233]

Sub-pathway: beta-alanine from L-aspartate
Step 1 of 1: aspartate 1-decarboxylase (EC 4.1.1.11). Genes: panD (DWB85_04075, A0A3L7E2J6)
  L-aspartate + H(+) = beta-alanine + CO2 [RHEA:19497]

Sub-pathway: (R)-pantothenate from (R)-pantoate and beta-alanine
Step 1 of 1: pantoate--beta-alanine ligase (AMP-forming) (EC 6.3.2.1). Genes: panC (DWB85_17525, A0A3L7DUP3)
  (R)-pantoate + beta-alanine + ATP = (R)-pantothenate + AMP + diphosphate + H(+) [RHEA:10912]
